Ubiquinone biosynthesis in Brevundimonas subvibrioides ATCC 15264

Genome GCF_000144605.1 (Alphaproteobacteria); 8 of 9 orthologous groups present.

- UbiA, 4-hydroxybenzoate polyprenyltransferase (COG0382; EC 2.5.1.39): BRESU_RS04555 (WP_013268329.1, 340 aa), BRESU_RS15285 (WP_013270466.1, 304 aa)
- UbiD, 3-polyprenyl-4-hydroxybenzoate decarboxylase catalytic subunit (COG0043; EC 4.1.1.98): BRESU_RS09230 (WP_013269276.1, 508 aa)
- UbiX, 3-polyprenyl-4-hydroxybenzoate decarboxylase partner subunit (COG0163; EC 2.5.1.129): BRESU_RS06565 (WP_245528611.1, 202 aa)
- UbiH, 2-polyprenyl-6-methoxyphenol hydroxylase (COG0654; EC 1.14.13.240): BRESU_RS01405 (WP_083777578.1, 426 aa), BRESU_RS01920 (WP_013267800.1, 417 aa), BRESU_RS10445 (WP_013269516.1, 372 aa), BRESU_RS12000 (WP_013269824.1, 392 aa)
- AarF, Probable protein kinase of UbiI (COG0661): BRESU_RS00225 (WP_013267464.1, 532 aa), BRESU_RS04510 (WP_218915400.1, 430 aa)
- UbiG, 2-polyprenyl-6-hydroxyphenol methylase (COG2227; EC 2.1.1.222): BRESU_RS01560 (WP_013267730.1, 271 aa), BRESU_RS05785 (WP_050762473.1, 196 aa), BRESU_RS15325 (WP_013270474.1, 236 aa), BRESU_RS16385 (WP_245528577.1, 329 aa)
- COQ7, Demethoxyubiquinone hydroxylase (COG2941; EC 1.14.99.60): BRESU_RS03505 (WP_013268119.1, 194 aa)
- COQ4, Ubiquinone biosynthesis protein COQ4 (COG5031; EC 4.1.1.130): BRESU_RS10710 (WP_013269570.1, 253 aa)
Not found in this genome: UbiC (COG3161)
